A KEGG organism pathway
Organism: Rhizobium sullae (Prokaryotes > Bacteria > Alphaproteobacteria > Rhizobium)
The steps and any description are KEGG's general ones. This genome's genes are matched to them by orthology.

## Reactions
  L-Asparaginyl-tRNA(Asn) => L-Aspartyl-tRNA(Asn). L-Asparaginyl-tRNA(Asn) + L-Glutamate + Orthophosphate + ADP <=> L-Aspartyl-tRNA(Asn) + L-Glutamine + ATP + H2O (R04212, EC 6.3.5.6). Catalysed by aspartyl-tRNA(Asn)/glutamyl-tRNA(Gln) amidotransferase subunit A: gatA (N2599_10385), N2599_24710, N2599_35580; aspartyl-tRNA(Asn)/glutamyl-tRNA(Gln) amidotransferase subunit B: gatB (N2599_10360); aspartyl-tRNA(Asn)/glutamyl-tRNA(Gln) amidotransferase subunit C: gatC (N2599_10390).
  Glutaminyl-tRNA => L-Glutamyl-tRNA(Gln). Glutaminyl-tRNA + L-Glutamate + Orthophosphate + ADP <=> L-Glutamyl-tRNA(Gln) + L-Glutamine + ATP + H2O (R03905, EC 6.3.5.7). Catalysed by aspartyl-tRNA(Asn)/glutamyl-tRNA(Gln) amidotransferase subunit A: gatA, N2599_24710, N2599_35580; aspartyl-tRNA(Asn)/glutamyl-tRNA(Gln) amidotransferase subunit B: gatB; aspartyl-tRNA(Asn)/glutamyl-tRNA(Gln) amidotransferase subunit C: gatC.
  L-Glutamate => L-Glutamyl-tRNA(Glu). tRNA(Glu) + L-Glutamate + ATP <=> L-Glutamyl-tRNA(Glu) + Diphosphate + AMP (R05578, EC 6.1.1.17). Catalysed by glutamyl-tRNA synthetase: gltX (N2599_15355).

## Other genes on the map
  N2599_13705: tRNA-Ala [K14218]
  N2599_15900: tRNA-Ala [K14218]
  N2599_18355: tRNA-Ala [K14218]
  N2599_18810: tRNA-Ala [K14218]
  N2599_00400: tRNA-Arg [K14219]
  N2599_09320: tRNA-Arg [K14219]
  N2599_12380: tRNA-Arg [K14219]
  N2599_16355: tRNA-Arg [K14219]
  N2599_09825: tRNA-Asn [K14220]
  N2599_10655: tRNA-Asp [K14221]
  N2599_10660: tRNA-Asp [K14221]
  N2599_09815: tRNA-Cys [K14222]
  N2599_01885: tRNA-Gln [K14223]
  N2599_02920: tRNA-Gln [K14223]
  N2599_09360: tRNA-Glu [K14224]
  N2599_09365: tRNA-Glu [K14224]
  N2599_09420: tRNA-Glu [K14224]
  N2599_00770: tRNA-Gly [K14225]
  N2599_10160: tRNA-Gly [K14225]
  N2599_17045: tRNA-Gly [K14225]
  N2599_01675: tRNA-His [K14226]
  N2599_13710: tRNA-Ile [K14227]
  N2599_15905: tRNA-Ile [K14227]
  N2599_18350: tRNA-Ile [K14227]
  N2599_05830: tRNA-Leu [K14228]
  N2599_08100: tRNA-Leu [K14228]
  N2599_09570: tRNA-Leu [K14228]
  N2599_16070: tRNA-Leu [K14228]
  N2599_19515: tRNA-Leu [K14228]
  N2599_06430: tRNA-Lys [K14229]
  N2599_08915: tRNA-Lys [K14229]
  N2599_04970: tRNA-Ile [K14230]
  N2599_13690: tRNA-Met [K14230]
  N2599_14175: tRNA-Met [K14230]
  N2599_15885: tRNA-Met [K14230]
  N2599_18370: tRNA-Met [K14230]
  N2599_01115: tRNA-Phe [K14231]
  N2599_02930: tRNA-Pro [K14232]
  N2599_09330: tRNA-Pro [K14232]
  N2599_10855: tRNA-Pro [K14232]
  N2599_04150: tRNA-Ser [K14233]
  N2599_08450: tRNA-Ser [K14233]
  N2599_17625: tRNA-Ser [K14233]
  N2599_19285: tRNA-Ser [K14233]
  N2599_00680: tRNA-Thr [K14234]
  N2599_01065: tRNA-Thr [K14234]
  N2599_10185: tRNA-Thr [K14234]
  N2599_10130: tRNA-Trp [K14235]
  N2599_10165: tRNA-Tyr [K14236]
  N2599_14855: tRNA-Val [K14237]
  N2599_27225: tRNA-Val [K14237]
  N2599_25590: tRNA-Sec [K14238]

This pathway is Aminoacyl-tRNA biosynthesis - Rhizobium sullae.
KEGG pathway rsul00970
Class: Genetic Information Processing > Translation
